Organism: Haloferax marisrubri. Proteins placed by automatic annotation (unreviewed entries).

Sub-pathway: spermidine from putrescine
Step 1 of 1: spermidine synthase (EC 2.5.1.16). Genes: speE (AUR65_014930, A0A2P4NLG3), speE (AUR65_002775, A0A2P4NUD8)
  S-adenosyl 3-(methylsulfanyl)propylamine + putrescine = S-methyl-5'-thioadenosine + spermidine + H(+) [RHEA:12721]

Pathway: spermidine biosynthesis (amine and polyamine biosynthesis) in Haloferax marisrubri.
